7,8-dihydroneopterin triphosphate biosynthesis in Rhizobium vallis

Class: Cofactor biosynthesis. Proteins placed by automatic annotation (unreviewed entries).

Sub-pathway: 7,8-dihydroneopterin triphosphate from GTP
Step 1 of 1: GTP cyclohydrolase I (EC 3.5.4.16). Genes: folE (EFQ99_12015, A0A432PM16)
  GTP + H2O = 7,8-dihydroneopterin 3'-triphosphate + formate + H(+) [RHEA:17473]
